RNA processing > RNA modification > tRNA methylation > TRM7-TRM732/TRM734 tRNA cytidine/guanosine-methyltransferase complex > component TRM734
Olea europaea, MapMan bin assignment (PLAZA 5.0)

Identifier: 16.5.7.2.3
Parent bin: RNA processing > RNA modification > tRNA methylation > TRM7-TRM732/TRM734 tRNA cytidine/guanosine-methyltransferase complex

Genes assigned to this bin (2):
- Oeu044752.1
- Oeu044753.1
